Lysine metabolism in Bacillus cohnii NBRC 15565
Subsystem of EMBL GEMs Bacillus cohnii NBRC 15565, a genome-scale metabolic model of Bacillus cohnii NBRC 15565. It holds 6 reactions and 4 genes.
The model file names no subsystems; reactions are grouped by the subsystem or pathway that their identifiers have in BiGG, VMH, KEGG or MetaCyc, so a group may be only a fragment of its pathway.

1. Lysine oxygenase (LYSMO), EC 1.13.12.2
   L-Lysine + O2 -> CO2 + H+ + H2O + 5-Aminopentanamide  (cytosol)

2. APENTAMAH, EC 3.5.1.30
   H2O + 5-Aminopentanamide -> 5-Aminopentanoate + Ammonia  (cytosol)
   Genes: WP_066413490.1

3. 5-aminopentanoate:2-oxoglutarate aminotransferase (APTNAT), EC 2.6.1.48
   2-Oxoglutarate + 5-Aminopentanoate <-> L-Glutamate + 5-Oxopentanoate  (cytosol)
   Genes: WP_066412279.1

4. Glutarate-semialdehyde:NAD+ oxidoreductase (OXPTNDH), EC 1.2.1.20
   H2O + NAD+ + 5-Oxopentanoate -> 2 H+ + NADH + Glutarate  (cytosol)
   Genes: WP_066412518.1 or WP_066420682.1

5. Glutaryl-CoA synthetase (GLCOAS), EC 6.2.1.6
   ATP + CoA + Glutarate -> ADP + Phosphate + Glutaryl-CoA  (cytosol)

6. Glutaryl-CoA dehydrogenase (citosol) (GLUTCOADHc), EC 1.3.99.7
   FAD + H+ + Glutaryl-CoA -> Crotonoyl-CoA + CO2 + FADH2  (cytosol)

Genes: WP_066413490.1, WP_066412279.1, WP_066412518.1, WP_066420682.1